Organism: Paenibacillus etheri. Proteins placed by automatic annotation (unreviewed entries).

Sub-pathway: D-xylulose 5-phosphate from L-arabinose (bacterial route)
Step 1 of 3: L-arabinose isomerase (EC 5.3.1.4). Genes: araA (UQ64_15260, A0A0W1AZP8)
  beta-L-arabinopyranose = L-ribulose [RHEA:14821]

Pathway: L-arabinose degradation via L-ribulose (carbohydrate degradation) in Paenibacillus etheri.
